(R)-noradrenaline biosynthesis in Steatornis caripensis

Class: Catecholamine biosynthesis. Proteins placed by automatic annotation (unreviewed entries).

Sub-pathway: (R)-noradrenaline from dopamine
Step 1 of 1: dopamine beta-monooxygenase (EC 1.14.17.1). Genes: Dbh (STECAR_R02800, A0A7K6WFC4)
  dopamine + 2 L-ascorbate + O2 = (R)-noradrenaline + 2 monodehydro-L-ascorbate radical + H2O [RHEA:19117]
